L-histidine biosynthesis in Natrinema pallidum

Class: Amino-acid biosynthesis. Proteins placed by automatic annotation (unreviewed entries).

Sub-pathway: L-histidine from 5-phospho-alpha-D-ribose 1-diphosphate
Step 1 of 9: ATP phosphoribosyltransferase (EC 2.4.2.17). Genes: hisG (FGF80_00530, A0A4P9TBF4)
  1-(5-phospho-beta-D-ribosyl)-ATP + diphosphate = 5-phospho-alpha-D-ribose 1-diphosphate + ATP [RHEA:18473]
Step 2 of 9: phosphoribosyl-ATP diphosphatase (EC 3.6.1.31). Genes: hisE (FGF80_09460, A0A4P9TF70)
  1-(5-phospho-beta-D-ribosyl)-ATP + H2O = 1-(5-phospho-beta-D-ribosyl)-5'-AMP + diphosphate + H(+) [RHEA:22828]
Step 3 of 9: phosphoribosyl-AMP cyclohydrolase (EC 3.5.4.19). Genes: hisI (FGF80_00410, A0A4P9TBE7)
  1-(5-phospho-beta-D-ribosyl)-5'-AMP + H2O = 1-(5-phospho-beta-D-ribosyl)-5-[(5-phospho-beta-D-ribosylamino)methylideneamino]imidazole-4-carboxamide [RHEA:20049]
Step 4 of 9: 1-(5-phosphoribosyl)-5-[(5-phosphoribosylamino)methylideneamino]imidazole-4-carboxamide isomerase (EC 5.3.1.16). Genes: hisA (FGF80_00295, A0A4P9TJE2)
  1-(5-phospho-beta-D-ribosyl)-5-[(5-phospho-beta-D-ribosylamino)methylideneamino]imidazole-4-carboxamide = 5-[(5-phospho-1-deoxy-D-ribulos-1-ylimino)methylamino]-1-(5-phospho-beta-D-ribosyl)imidazole-4-carboxamide [RHEA:15469]
Step 5 of 9: imidazole glycerol-phosphate synthase (EC 4.3.2.10). Genes: hisF (FGF80_10340, A0A4P9THM3)
  5-[(5-phospho-1-deoxy-D-ribulos-1-ylimino)methylamino]-1-(5-phospho-beta-D-ribosyl)imidazole-4-carboxamide + L-glutamine = D-erythro-1-(imidazol-4-yl)glycerol 3-phosphate + 5-amino-1-(5-phospho-beta-D-ribosyl)imidazole-4-carboxamide + L-glutamate + H(+) [RHEA:24793]
Step 5 of 9: imidazole glycerol-phosphate synthase (EC 4.3.2.10); glutaminase (EC 3.5.1.2). Genes: hisH (FGF80_08575, A0A4P9TER0)
  5-[(5-phospho-1-deoxy-D-ribulos-1-ylimino)methylamino]-1-(5-phospho-beta-D-ribosyl)imidazole-4-carboxamide + L-glutamine = D-erythro-1-(imidazol-4-yl)glycerol 3-phosphate + 5-amino-1-(5-phospho-beta-D-ribosyl)imidazole-4-carboxamide + L-glutamate + H(+) [RHEA:24793]
  L-glutamine + H2O = L-glutamate + NH4(+) [RHEA:15889]
Step 6 of 9: imidazoleglycerol-phosphate dehydratase (EC 4.2.1.19). Genes: hisB (FGF80_00285, A0A4P9TCJ9)
  D-erythro-1-(imidazol-4-yl)glycerol 3-phosphate = 3-(imidazol-4-yl)-2-oxopropyl phosphate + H2O [RHEA:11040]
Step 7 of 9: histidinol-phosphate transaminase (EC 2.6.1.9). Genes: hisC (FGF80_01750, A0A4P9TBL4)
  L-histidinol phosphate + 2-oxoglutarate = 3-(imidazol-4-yl)-2-oxopropyl phosphate + L-glutamate [RHEA:23744]
Step 9 of 9: histidinol dehydrogenase (EC 1.1.1.23). Genes: hisD (FGF80_09715, A0A4P9TFN5)
  L-histidinol + 2 NAD(+) + H2O = L-histidine + 2 NADH + 3 H(+) [RHEA:20641]
